EMBL GEMs Microbacterium indicum DSM 19969: Cofactor and Prosthetic Group Biosynthesis
Organism: Microbacterium indicum DSM 19969
110 reactions and 86 genes.
The model file names no subsystems; reactions are grouped by the subsystem or pathway that their identifiers have in BiGG, VMH, KEGG or MetaCyc, so a group may be only a fragment of its pathway.

1. Acyl-carrier protein synthase, EC 2.7.8.7
   Apoprotein + CoA => Acyl carrier protein + H+ + Adenosine 3',5'-bisphosphate  (cytosol)
   Genes: WP_029149490.1

2. 4-aminobenzoate synthase, EC 4.1.3.38
   4-amino-4-deoxychorismate => 4-Aminobenzoate + H+ + Pyruvate  (cytosol)
   Genes: WP_029150705.1

3. Dihydropteroate synthase, EC 2.5.1.15
   4-Aminobenzoate + 6-hydroxymethyl-dihydropterin pyrophosphate => Dihydropteroate + Diphosphate  (cytosol)
   Genes: WP_029151334.1

4. Dihydrofolate synthase, EC 6.3.2.17
   ATP + Dihydropteroate + L-Glutamate => ADP + 7,8-Dihydrofolate + H+ + Phosphate  (cytosol)
   Genes: WP_029149805.1

5. Dihydrofolate reductase, EC 1.5.1.3
   7,8-Dihydrofolate + H+ + NADPH <=> NADP+ + 5,6,7,8-Tetrahydrofolate  (cytosol)
   Genes: WP_029150720.1

6. 1-deoxy-D-xylulose 5-phosphate synthase, EC 2.2.1.7
   Glyceraldehyde 3-phosphate + H+ + Pyruvate => CO2 + 1-deoxy-D-xylulose 5-phosphate  (cytosol)
   Genes: WP_029149978.1

7. 1-deoxy-D-xylulose reductoisomerase, EC 1.1.1.267
   1-deoxy-D-xylulose 5-phosphate + H+ + NADPH => 2-C-methyl-D-erythritol 4-phosphate + NADP+  (cytosol)
   Genes: WP_029151025.1

8. 2-C-methyl-D-erythritol 4-phosphate cytidylyltransferase, EC 2.7.7.60
   2-C-methyl-D-erythritol 4-phosphate + CTP + H+ => 4-(cytidine 5'-diphospho)-2-C-methyl-D-erythritol + Diphosphate  (cytosol)
   Genes: WP_029151247.1

9. 4-(cytidine 5'-diphospho)-2-C-methyl-D-erythritol kinase, EC 2.7.1.148
   4-(cytidine 5'-diphospho)-2-C-methyl-D-erythritol + ATP => 2-phospho-4-(cytidine 5'-diphospho)-2-C-methyl-D-erythritol + ADP + H+  (cytosol)
   Genes: WP_029149252.1

10. 2-C-methyl-D-erythritol 2,4-cyclodiphosphate synthase, EC 4.6.1.12
   2-phospho-4-(cytidine 5'-diphospho)-2-C-methyl-D-erythritol => 2-C-methyl-D-erythritol 2,4-cyclodiphosphate + CMP  (cytosol)
   Genes: WP_029151247.1

11. 2C-methyl-D-erythritol 2,4 cyclodiphosphate dehydratase
   2-C-methyl-D-erythritol 2,4-cyclodiphosphate + NADH => 1-hydroxy-2-methyl-2-(E)-butenyl 4-diphosphate + H2O + NAD+  (cytosol)
   Genes: WP_029151030.1

12. 1-hydroxy-2-methyl-2-(E)-butenyl 4-diphosphate reductase (dmpp), EC 1.17.1.2
   H+ + 1-hydroxy-2-methyl-2-(E)-butenyl 4-diphosphate + NADH => Dimethylallyl diphosphate + H2O + NAD+  (cytosol)
   Genes: WP_029149640.1 or WP_036320412.1

13. Dimethylallyltranstransferase, EC 2.5.1.1
   Dimethylallyl diphosphate + Isopentenyl diphosphate => Geranyl diphosphate + Diphosphate  (cytosol)
   Genes: WP_029149516.1 or WP_051172770.1

14. Geranyltranstransferase, EC 2.5.1.10
   Geranyl diphosphate + Isopentenyl diphosphate => Farnesyl diphosphate + Diphosphate  (cytosol)
   Genes: WP_029149516.1 or WP_051172587.1

15. Octaprenyl pyrophosphate synthase, EC 2.5.1.90
   Farnesyl diphosphate + 5 Isopentenyl diphosphate => All-trans-Octaprenyl diphosphate + 5 Diphosphate  (cytosol)
   Genes: WP_029149516.1

16. 1,4-dihydroxy-2-naphthoate octaprenyltransferase
   1,4-Dihydroxy-2-naphthoate + All-trans-Octaprenyl diphosphate => 2-Demethylmenaquinone 8 + CO2 + H+ + Diphosphate  (cytosol)
   Genes: WP_084502372.1

17. Isopentenyl-diphosphate D-isomerase, EC 5.3.3.2
   Isopentenyl diphosphate <=> Dimethylallyl diphosphate  (cytosol)
   Genes: WP_036319430.1 or WP_051172768.1

18. 1-hydroxy-2-methyl-2-(E)-butenyl 4-diphosphate reductase (ipdp), EC 1.17.1.2
   H+ + 1-hydroxy-2-methyl-2-(E)-butenyl 4-diphosphate + NADH => H2O + Isopentenyl diphosphate + NAD+  (cytosol)
   Genes: WP_029149640.1 or WP_036320412.1

19. Pyridoxine 5'-phosphate synthase
   1-deoxy-D-xylulose 5-phosphate + NAD+ + O-Phospho-4-hydroxy-L-threonine => CO2 + H+ + 2 H2O + NADH + Pyridoxine 5'-phosphate + Phosphate  (cytosol)
   Genes: WP_029151150.1

20. Pyridoxine 5'-phosphate oxidase, EC 1.4.3.5
   O2 + Pyridoxine 5'-phosphate => Hydrogen peroxide + Pyridoxal 5'-phosphate  (cytosol)
   Genes: WP_051172749.1

21. D-alanine transaminase
   D-Alanine + Pyridoxal 5'-phosphate => Pyridoxamine 5'-phosphate + Pyruvate  (cytosol)

22. Hypothetical enyme, EC 3.1.3.74
   H2O + Pyridoxamine 5'-phosphate => Phosphate + Pyridoxamine  (cytosol)
   Genes: WP_029150293.1 or WP_084502481.1

23. Pyridoxamine kinase, EC 2.7.1.35
   ATP + Pyridoxamine => ADP + H+ + Pyridoxamine 5'-phosphate  (cytosol)
   Genes: WP_029149962.1

24. Pyridoxamine 5'-phosphate oxidase, EC 1.4.3.5
   H2O + O2 + Pyridoxamine 5'-phosphate => Hydrogen peroxide + Ammonium + Pyridoxal 5'-phosphate  (cytosol)
   Genes: WP_051172749.1

25. Pyridoxal 5-phosphate phosphatase, EC 3.1.3.74
   H2O + Pyridoxal 5'-phosphate => Phosphate + Pyridoxal  (cytosol)
   Genes: WP_029149962.1 or WP_029150293.1 or WP_084502481.1 or WP_084502752.1

26. Pyridoxal kinase, EC 2.7.1.35
   ATP + Pyridoxal => ADP + H+ + Pyridoxal 5'-phosphate  (cytosol)
   Genes: WP_029149962.1

27. Pyridoxine 5-phosphate phosphatase, EC 3.1.3.74
   H2O + Pyridoxine 5'-phosphate => Phosphate + Pyridoxine  (cytosol)
   Genes: WP_029149962.1 or WP_029150293.1 or WP_084502481.1 or WP_084502752.1

28. Pyridoxine kinase, EC 2.7.1.35
   ATP + Pyridoxine => ADP + H+ + Pyridoxine 5'-phosphate  (cytosol)
   Genes: WP_029149962.1

29. Thiazole phosphate synthesis
   ATP + L-Cysteine + 1-deoxy-D-xylulose 5-phosphate + L-Tyrosine => 4-Methyl-5-(2-phosphoethyl)-thiazole + L-Alanine + AMP + CO2 + H+ + H2O + Diphosphate + 4-Hydroxy-benzyl alcohol  (cytosol)
   Genes: WP_051172364.1

30. Thiamine-phosphate diphosphorylase, EC 2.5.1.3
   2-Methyl-4-amino-5-hydroxymethylpyrimidine diphosphate + 4-Methyl-5-(2-phosphoethyl)-thiazole + H+ => Diphosphate + Thiamin monophosphate  (cytosol)

31. Thiamine-phosphate kinase, EC 2.7.4.16
   ATP + Thiamin monophosphate => ADP + Thiamine diphosphate  (cytosol)
   Genes: WP_029150044.1 or WP_084502376.1

32. 2-oxoglutarate decarboxylase, EC 4.1.1.71
   2-Oxoglutarate + H+ + Thiamine diphosphate => CO2 + Succinate semialdehyde-thiamin diphosphate anion  (cytosol)
   Genes: WP_029149525.1

33. 2-succinyl-6-hydroxy-2,4-cyclohexadiene 1-carboxylate synthase
   Isochorismate + Succinate semialdehyde-thiamin diphosphate anion => 2-Succinyl-6-hydroxy-2,4-cyclohexadiene-1-carboxylate + Pyruvate + Thiamine diphosphate  (cytosol)
   Genes: WP_029149525.1

34. O-succinylbenzoate-CoA synthase, EC 4.2.1.113
   2-Succinyl-6-hydroxy-2,4-cyclohexadiene-1-carboxylate => H2O + O-Succinylbenzoate  (cytosol)
   Genes: WP_029149534.1

35. O-succinylbenzoate-CoA ligase, EC 6.2.1.26
   ATP + CoA + O-Succinylbenzoate => AMP + Diphosphate + O-Succinylbenzoyl-CoA  (cytosol)
   Genes: WP_029149530.1 or WP_084502378.1

36. Naphthoate synthase, EC 4.1.3.36
   O-Succinylbenzoyl-CoA => CoA + 1,4-Dihydroxy-2-naphthoate  (cytosol)
   Genes: WP_029149532.1

37. 4-amino-2-methyl-5-phosphomethylpyrimidine synthetase
   5-amino-1-(5-phospho-D-ribosyl)imidazole + H2O => 4-Amino-2-methyl-5-phosphomethylpyrimidine + 2 Formate + 4 H+  (cytosol)

38. Phosphomethylpyrimidine kinase, EC 2.7.4.7
   4-Amino-2-methyl-5-phosphomethylpyrimidine + ATP => 2-Methyl-4-amino-5-hydroxymethylpyrimidine diphosphate + ADP  (cytosol)

39. Cyclic pyranopterin monophosphate synthase, EC 4.1.99.18
   GTP + H2O => Cyclic pyranopterin monophosphate + Diphosphate  (cytosol)
   Genes: WP_029149717.1 and WP_029149720.1

40. Molybdopterin synthase
   Cyclic pyranopterin monophosphate + Cu2+ + 2 MoaD Protein with thiocarboxylate => 5 H+ + 2 MoaD Protein with carboxylate + Molybdopterin  (cytosol)

41. Molybdopterin synthase sulfurylase
   ATP + H+ + MoaD Protein with carboxylate => MoaD Protein with bound AMP + Diphosphate  (cytosol)

42. MoaD sulfuration (nadh, assumed)
   IscS with bound sulfur + MoaD Protein with bound AMP + NADH => AMP + IscS sulfur acceptor protein + MoaD Protein with thiocarboxylate + NAD+  (cytosol)

43. ISC Cysteine desulfuration
   L-Cysteine + IscS sulfur acceptor protein => L-Alanine + IscS with bound sulfur  (cytosol)
   Genes: WP_029149746.1

44. Molybdopterin adenylyltransferase, EC 2.7.7.75
   ATP + H+ + Molybdopterin => Adenylated molybdopterin + Diphosphate  (cytosol)
   Genes: WP_029149714.1

45. Bis-molybdenum cofactor synthase
   Molybdenum cofactor + Adenylated molybdopterin => AMP + Bis-molybdenum cofactor + Cu2+  (cytosol)
   Genes: WP_029149718.1

46. Bis-molybdopterin guanine dinucleotide synthase (single GDP)
   Bis-molybdenum cofactor + GTP + H+ => Bis-molybdopterin mono-guanine dinucleotide + Diphosphate  (cytosol)
   Genes: WP_051172095.1

47. Bis-molybdopterin guanine dinucleotide synthase
   Bis-molybdopterin mono-guanine dinucleotide + GTP + H+ => Bis-molybdopterin guanine dinucleotide + Diphosphate  (cytosol)
   Genes: WP_051172095.1

48. Molybdenum cofactor synthase
   2 H+ + Molybdate + Adenylated molybdopterin => AMP + Cu2+ + H2O + Molybdenum cofactor  (cytosol)
   Genes: WP_029149718.1

49. 3,4-Dihydroxy-2-butanone-4-phosphate synthase, EC 4.1.99.12
   D-Ribulose 5-phosphate => 3,4-dihydroxy-2-butanone 4-phosphate + Formate + H+  (cytosol)
   Genes: WP_029151266.1

50. Riboflavin synthase, EC 2.5.1.78
   4-(1-D-Ribitylamino)-5-aminouracil + 3,4-dihydroxy-2-butanone 4-phosphate => 6,7-Dimethyl-8-(1-D-ribityl)lumazine + 2 H2O + Phosphate  (cytosol)
   Genes: WP_029151265.1 and WP_029151267.1

51. Riboflavin synthase, EC 2.5.1.9
   2 6,7-Dimethyl-8-(1-D-ribityl)lumazine => 4-(1-D-Ribitylamino)-5-aminouracil + Riboflavin  (cytosol)
   Genes: WP_029151265.1 and WP_029151267.1

52. Riboflavin kinase, EC 2.7.1.26
   ATP + Riboflavin => ADP + FMN + H+  (cytosol)
   Genes: WP_029150751.1 or WP_084502400.1

53. FMN adenylyltransferase, EC 2.7.7.2
   ATP + FMN + H+ => FAD + Diphosphate  (cytosol)
   Genes: WP_029150751.1

54. FMN reductase, EC 1.5.1.42
   FMN + H+ + NADH => Reduced FMN + NAD+  (cytosol)
   Genes: WP_029149590.1 or WP_029150733.1 or WP_036320158.1

55. FMN reductase, EC 1.5.1.39
   FMN + H+ + NADPH => Reduced FMN + NADP+  (cytosol)
   Genes: WP_029150733.1 or WP_036320158.1

56. Erythrose 4-phosphate dehydrogenase, EC 1.2.1.72
   D-Erythrose 4-phosphate + H2O + NAD+ <=> 4-Phospho-D-erythronate + 2 H+ + NADH  (cytosol)

57. Erythronate 4-phosphate (4per) dehydrogenase, EC 1.1.1.290
   4-Phospho-D-erythronate + NAD+ <=> H+ + NADH + 2-Oxo-3-hydroxy-4-phosphobutanoate  (cytosol)

58. O-Phospho-4-hydroxy-L-threonine:2-oxoglutarate aminotransferase, EC 2.6.1.52
   L-Glutamate + 2-Oxo-3-hydroxy-4-phosphobutanoate <=> 2-Oxoglutarate + O-Phospho-4-hydroxy-L-threonine  (cytosol)
   Genes: WP_029151223.1

59. FAD reductase, EC 1.5.1.45
   FAD + H+ + NADH => FADH2 + NAD+  (cytosol)
   Genes: WP_051171929.1

60. Fe(III) reduction
   FADH2 + 2 Fe3+ => FAD + 2 Fe2+ + 2 H+  (cytosol)

61. Ferrochelatase, EC 4.99.1.1
   Fe2+ + Protoporphyrin => 2 H+ + Protoheme  (cytosol)
   Genes: WP_029151277.1

62. Sirohydrochlorin ferrochelatase, EC 4.99.1.4
   Fe2+ + Sirohydrochlorin => 3 H+ + Siroheme  (cytosol)
   Genes: WP_036319078.1

63. GDP diphosphokinase, EC 2.7.6.5
   ATP + GDP => AMP + H+ + Guanosine 3',5'-bis(diphosphate)  (cytosol)

64. Guanosine-3',5'-bis(diphosphate) 3'-diphosphatase, EC 3.1.7.2
   H2O + Guanosine 3',5'-bis(diphosphate) => GDP + Diphosphate  (cytosol)
   Genes: WP_051172064.1

65. GTP cyclohydrolase I, EC 3.5.4.16
   GTP + H2O => 2-Amino-4-hydroxy-6-(erythro-1,2,3-trihydroxypropyl)dihydropteridine triphosphate + Formate + H+  (cytosol)
   Genes: WP_051172795.1

66. Dihydroneopterin triphosphate pyrophosphatase, EC 3.6.1.67
   2-Amino-4-hydroxy-6-(erythro-1,2,3-trihydroxypropyl)dihydropteridine triphosphate + H2O => Dihydroneopterin monophosphate + H+ + Diphosphate  (cytosol)
   Genes: WP_029151317.1 or WP_051172724.1

67. Dihydroneopterin monophosphate dephosphorylase, EC 3.6.1.-
   Dihydroneopterin monophosphate + H2O => Dihydroneopterin + Phosphate  (cytosol)
   Genes: WP_029151317.1 or WP_084502718.1

68. Dihydroneopterin aldolase reversible, EC 4.1.2.25
   Dihydroneopterin <=> 6-hydroxymethyl dihydropterin + Glycolaldehyde  (cytosol)
   Genes: WP_029151335.1

69. 6-hydroxymethyl-dihydropterin pyrophosphokinase, EC 2.7.6.3
   6-hydroxymethyl dihydropterin + ATP => 6-hydroxymethyl-dihydropterin pyrophosphate + AMP + H+  (cytosol)
   Genes: WP_029151336.1

70. GTP cyclohydrolase II (25drapp), EC 3.5.4.25
   GTP + 3 H2O => 2,5-Diamino-6-(ribosylamino)-4-(3H)-pyrimidinone 5'-phosphate + Formate + 2 H+ + Diphosphate  (cytosol)
   Genes: WP_029151266.1

71. Diaminohydroxyphosphoribosylaminopryrimidine deaminase (25drapp), EC 3.5.4.26
   2,5-Diamino-6-(ribosylamino)-4-(3H)-pyrimidinone 5'-phosphate + H+ + H2O => 5-Amino-6-(5'-phosphoribosylamino)uracil + Ammonium  (cytosol)
   Genes: WP_029151264.1

72. 5-amino-6-(5-phosphoribosylamino)uracil reductase, EC 1.1.1.193
   5-Amino-6-(5'-phosphoribosylamino)uracil + H+ + NADPH => 5-Amino-6-(5'-phosphoribitylamino)uracil + NADP+  (cytosol)

73. Pyrimidine phosphatase, EC 3.1.3.-
   5-Amino-6-(5'-phosphoribitylamino)uracil + H2O => 4-(1-D-Ribitylamino)-5-aminouracil + Phosphate  (cytosol)

74. GTP diphosphokinase, EC 2.7.6.5
   ATP + GTP => AMP + Guanosine 3'-diphosphate 5'-triphosphate + H+  (cytosol)
   Genes: WP_029149954.1 or WP_051172227.1

75. Guanosine 3'-diphosphate 5'-triphosphate 3'-diphosphatase, EC 3.1.7.2
   Guanosine 3'-diphosphate 5'-triphosphate + H2O => GTP + Diphosphate  (cytosol)
   Genes: WP_051172064.1

76. Hydroxyethylthiazole kinase, EC 2.7.1.50
   4-Methyl-5-(2-hydroxyethyl)-thiazole + ATP => 4-Methyl-5-(2-phosphoethyl)-thiazole + ADP + H+  (cytosol)
   Genes: WP_051171929.1

77. Hydroxymethylpyrimidine kinase (ATP), EC 2.7.1.49
   4-Amino-5-hydroxymethyl-2-methylpyrimidine + ATP => 4-Amino-2-methyl-5-phosphomethylpyrimidine + ADP + H+  (cytosol)
   Genes: WP_029149962.1

78. Isochorismate synthase, EC 5.4.4.2
   Chorismate <=> Isochorismate  (cytosol)
   Genes: WP_051172031.1

79. Isochorismatase, EC 3.3.2.1
   H2O + Isochorismate => 2,3-Dihydro-2,3-dihydroxybenzoate + Pyruvate  (cytosol)
   Genes: WP_029150929.1

80. 2,3-dihydro-2,3-dihydroxybenzoate dehydrogenase, EC 1.3.1.28
   2,3-Dihydro-2,3-dihydroxybenzoate + NAD+ <=> 2,3-Dihydroxybenzoate + H+ + NADH  (cytosol)
   Genes: WP_029150524.1

81. 2,3-dihydroxybenzoate adenylate synthase, EC 2.7.7.58
   2,3-Dihydroxybenzoate + ATP + H+ => (2,3-Dihydroxybenzoyl)adenylate + Diphosphate  (cytosol)

82. Enterochelin synthase
   3 (2,3-Dihydroxybenzoyl)adenylate + 3 L-seryl-AMP => 6 AMP + Enterochelin + 9 H+  (cytosol)

83. 2,3-dihydroxybenzoate adenylate synthase, EC 2.7.7.58
   2,3-Dihydroxybenzoate + ATP => (2,3-Dihydroxybenzoyl)adenylate + Diphosphate  (cytosol)

84. 3-methyl-2-oxobutanoate hydroxymethyltransferase, EC 2.1.2.11
   3-Methyl-2-oxobutanoate + H2O + 5,10-Methylenetetrahydrofolate => 2-Dehydropantoate + 5,6,7,8-Tetrahydrofolate  (cytosol)

85. 2-dehydropantoate 2-reductase, EC 1.1.1.169
   2-Dehydropantoate + H+ + NADPH => NADP+ + (R)-Pantoate  (cytosol)
   Genes: WP_029150476.1 or WP_036318998.1

86. Pantothenate synthase, EC 6.3.2.1
   Beta-Alanine + ATP + (R)-Pantoate => AMP + H+ + (R)-Pantothenate + Diphosphate  (cytosol)

87. Pantothenate kinase, EC 2.7.1.33
   ATP + (R)-Pantothenate => D-4'-Phosphopantothenate + ADP + H+  (cytosol)
   Genes: WP_029149492.1

88. Phosphopantothenate-cysteine ligase, EC 6.3.2.5
   D-4'-Phosphopantothenate + CTP + L-Cysteine => N-((R)-4-Phosphopantothenoyl)-L-cysteine + CMP + H+ + Diphosphate  (cytosol)
   Genes: WP_029150533.1

89. Phosphopantothenoylcysteine decarboxylase, EC 4.1.1.36
   N-((R)-4-Phosphopantothenoyl)-L-cysteine + H+ => CO2 + Pantetheine 4'-phosphate  (cytosol)
   Genes: WP_029150533.1

90. Pantetheine-phosphate adenylyltransferase, EC 2.7.7.3
   ATP + H+ + Pantetheine 4'-phosphate => Dephospho-CoA + Diphosphate  (cytosol)
   Genes: WP_036319204.1

91. Dephospho-CoA kinase, EC 2.7.1.24
   ATP + Dephospho-CoA => ADP + CoA + H+  (cytosol)
   Genes: WP_029149642.1

92. NAD diphosphatase, EC 3.6.1.9
   H2O + NAD+ => AMP + 2 H+ + NMN  (cytosol)
   Genes: WP_029149748.1 or WP_036320598.1

93. Nicotinamide-nucleotide adenylyltransferase, EC 2.7.7.18
   ATP + H+ + NMN => NAD+ + Diphosphate  (cytosol)

94. NAD kinase, EC 2.7.1.23
   ATP + NAD+ => ADP + H+ + NADP+  (cytosol)
   Genes: WP_029151138.1

95. Nicotinamidase, EC 3.5.1.19
   H2O + Nicotinamide => Nicotinate + Ammonium  (cytosol)
   Genes: WP_029149390.1 or WP_029150929.1 or WP_084502687.1

96. Nicotinic acid mononucleotide pyrophosphorylase, EC 6.3.4.21
   ATP + H2O + Nicotinate + 5-Phospho-alpha-D-ribose 1-diphosphate => ADP + Nicotinate D-ribonucleotide + Phosphate + Diphosphate  (cytosol)
   Genes: WP_029150954.1

97. Ribosylnicotinamide kinase, EC 2.7.1.22
   ATP + N Ribosylnicotinamide C11H15N2O5 => ADP + H+ + NMN  (cytosol)
   Genes: WP_029150995.1

98. (L-seryl)adenylate synthase
   ATP + H+ + L-Serine <=> Diphosphate + L-seryl-AMP  (cytosol)
   Genes: WP_029150492.1

99. Coproporphyrinogen oxidase (O2 required), EC 1.3.3.3
   Coproporphyrinogen III + 2 H+ + O2 => 2 CO2 + 2 H2O + Protoporphyrinogen IX  (cytosol)
   Genes: WP_029149860.1

100. Protoporphyrinogen oxidase (aerobic), EC 1.3.3.4
   1.5 O2 + Protoporphyrinogen IX => 3 H2O + Protoporphyrin  (cytosol)
   Genes: WP_029150371.1 or WP_036320656.1

101. Glutamate-1-semialdehyde aminotransferase, EC 5.4.3.8
   L-Glutamate 1-semialdehyde <=> 5-Amino-4-oxopentanoate  (cytosol)
   Genes: WP_029150333.1

102. Porphobilinogen synthase, EC 4.2.1.24
   2 5-Amino-4-oxopentanoate => H+ + 2 H2O + Porphobilinogen  (cytosol)
   Genes: WP_029150327.1

103. Hydroxymethylbilane synthase, EC 4.3.1.8
   H2O + 4 Porphobilinogen => Hydroxymethylbilane + 4 Ammonium  (cytosol)
   Genes: WP_029150325.1

104. Uroporphyrinogen-III synthase, EC 4.2.1.75
   Hydroxymethylbilane => H2O + Uroporphyrinogen III  (cytosol)
   Genes: WP_029150326.1

105. Uroporphyrinogen methyltransferase, EC 2.1.1.107
   2 S-Adenosyl-L-methionine + Uroporphyrinogen III => 2 S-Adenosyl-L-homocysteine + Dihydrosirohydrochlorin + H+  (cytosol)
   Genes: WP_036319078.1

106. Sirohydrochlorin dehydrogenase (NAD), EC 1.3.1.76
   Dihydrosirohydrochlorin + NAD+ => H+ + NADH + Sirohydrochlorin  (cytosol)
   Genes: WP_036319078.1

107. SHCHD3
   Dihydrosirohydrochlorin + NAD+ => H+ + NADH + Sirohydrochlorin 2  (cytosol)
   Genes: WP_036319078.1

108. Uroporphyrinogen decarboxylase (uroporphyrinogen III), EC 4.1.1.37
   4 H+ + Uroporphyrinogen III => 4 CO2 + Coproporphyrinogen III  (cytosol)
   Genes: WP_036319761.1

109. Glutamyl-tRNA reductase, EC 1.2.1.70
   L-Glutamyl-tRNA(Glu) + H+ + NADPH => L-Glutamate 1-semialdehyde + NADP+ + TRNA (Glu)  (cytosol)
   Genes: WP_029150319.1

110. Glutamyl-tRNA synthetase, EC 6.1.1.24
   ATP + L-Glutamate + TRNA (Glu) => AMP + L-Glutamyl-tRNA(Glu) + Diphosphate  (cytosol)

Genes: WP_029149490.1, WP_029150705.1, WP_029149718.1, WP_051172095.1, WP_029149252.1, WP_029149717.1, WP_029149720.1, WP_029149860.1, WP_029151266.1, WP_029150524.1, WP_029150720.1, WP_029149805.1, WP_084502372.1, WP_029151335.1, WP_029151264.1, WP_029151334.1, WP_029149516.1, WP_051172770.1, WP_029149640.1, WP_036320412.1, WP_029151317.1, WP_084502718.1, WP_051172724.1, WP_029149642.1, WP_029150476.1, WP_036318998.1, WP_029151025.1, WP_029149978.1, WP_051171929.1, WP_029151277.1, WP_029150751.1, WP_029149590.1, WP_029150733.1, WP_036320158.1, WP_029150333.1, WP_051172064.1, WP_029150319.1, WP_051172587.1, WP_051172795.1, WP_029149954.1, WP_051172227.1, WP_029150325.1, WP_029149962.1, WP_029151336.1, WP_029150293.1, WP_084502481.1, WP_051172031.1, WP_029150929.1, WP_029149746.1, WP_036319430.1, WP_051172768.1, WP_029151030.1, WP_029151247.1, WP_029149714.1, WP_029149748.1, WP_036320598.1, WP_029151138.1, WP_029150954.1, WP_029149390.1, WP_084502687.1, WP_029149532.1, WP_029151223.1, WP_029149525.1, WP_051172749.1, WP_029151150.1, WP_084502752.1, WP_029149492.1, WP_029150327.1, WP_029150533.1, WP_029150371.1, WP_036320656.1, WP_036319204.1, WP_084502400.1, WP_029151265.1, WP_029151267.1, WP_029150995.1, WP_029150492.1, WP_036319078.1, WP_029149530.1, WP_084502378.1, WP_029149534.1, WP_051172364.1, WP_029150044.1, WP_084502376.1, WP_029150326.1, WP_036319761.1